D-Amino acid metabolism - Methylocella tundrae
KEGG pathway mtun00470
Organism: Methylocella tundrae (Prokaryotes > Bacteria > Alphaproteobacteria > Methylocella)
Derived from the reference map by orthology, which does not show that the pathway is active here.
Class: Metabolism > Metabolism of other amino acids

Reactions:
D-Ornithine <=> 5-Amino-2-oxopentanoic acid. D-Ornithine + 2-Oxo acid <=> 5-Amino-2-oxopentanoic acid + D-Amino acid (R02459, EC 2.6.1.21). Catalysed by D-alanine transaminase: dat (MTUNDRAET4_1124).
D-Arginine <=> 5-Guanidino-2-oxopentanoate. D-Arginine + 2-Oxo acid <=> 5-Guanidino-2-oxopentanoate + D-Amino acid (R02924, EC 2.6.1.21). Catalysed by D-alanine transaminase: dat.
D-Alanine <=> Pyruvate. D-Alanine + 2-Oxoglutarate <=> Pyruvate + D-Glutamate (R01148, EC 2.6.1.21). Catalysed by D-alanine transaminase: dat.
D-Alanine => D-Alanyl-D-alanine. ATP + 2 D-Alanine <=> ADP + Orthophosphate + D-Alanyl-D-alanine (R01150, EC 6.3.2.4). Catalysed by D-alanine-D-alanine ligase: ddlB (MTUNDRAET4_1809).
D-Alanine <=> Pyruvate. D-Amino acid + Pyruvate <=> 2-Oxo acid + D-Alanine (R01344, EC 2.6.1.21). Catalysed by D-alanine transaminase: dat.
D-Glutamine => D-Glutamate. D-Glutamine + H2O <=> D-Glutamate + Ammonia (R01579, EC 3.5.1.2). Catalysed by phosphoribosylformylglycinamidine synthase subunit PurQ / glutaminase: purQ (MTUNDRAET4_0615).
D-Glutamate => UDP-N-acetylmuramoyl-L-alanyl-D-glutamate. ATP + UDP-N-acetylmuramoyl-L-alanine + D-Glutamate <=> ADP + Orthophosphate + UDP-N-acetylmuramoyl-L-alanyl-D-glutamate (R02783, EC 6.3.2.9). Catalysed by UDP-N-acetylmuramoylalanine--D-glutamate ligase: MTUNDRAET4_1814.
N-Acetyl-D-glutamate <=> N-Acetyl-L-glutamate (R13097, EC 5.1.1.25). Catalysed by L-Ala-D/L-Glu epimerase / N-acetyl-D-glutamate racemase: ycjG (MTUNDRAET4_2902).
L-Glutamate <=> D-Glutamate (R00260, EC 5.1.1.3). Catalysed by glutamate racemase: murI (MTUNDRAET4_0832).
D-Phenylalanine <=> Phenylpyruvate. D-Phenylalanine + 2-Oxoglutarate <=> Phenylpyruvate + D-Glutamate (R01582, EC 2.6.1.21). Catalysed by D-alanine transaminase: dat.
LL-2,6-Diaminoheptanedioate <=> meso-2,6-Diaminoheptanedioate (R02735, EC 5.1.1.7). Catalysed by diaminopimelate epimerase: dapF (MTUNDRAET4_2868).
meso-2,6-Diaminoheptanedioate => L-Lysine. meso-2,6-Diaminoheptanedioate <=> L-Lysine + CO2 (R00451, EC 4.1.1.20). Catalysed by diaminopimelate decarboxylase: lysA (MTUNDRAET4_0355).
D-Lysine => 6-Amino-2-oxohexanoate. D-Lysine + 2-Oxo acid <=> 6-Amino-2-oxohexanoate + D-Amino acid (R02851, EC 2.6.1.21). Catalysed by D-alanine transaminase: dat.
